Organism: Gossypium hirsutum
Source: MapMan bin assignment (PLAZA 5.0)

Genes assigned to this bin (4):
Gohir.A01G204700, Gohir.D11G337900, Gohir.D01G194100, Gohir.A11G318700

MapMan bin: Protein modification > glycosylation > O-linked glycosylation > serine/threonine O-linked glycosylation > O-fucosyltransferase (SPY)
Identifier: 18.1.2.2.1
Parent bin: Protein modification > glycosylation > O-linked glycosylation > serine/threonine O-linked glycosylation
